Organism: Drosophila albomicans. Proteins placed by automatic annotation (unreviewed entries).

Sub-pathway: L-glutamate from 2-oxoglutarate and L-glutamine (NAD(+) route)
Step 1 of 1: glutamate synthase (NADH) (EC 1.4.1.14). Genes: LOC117571121 (A0A6P8YTF4)
  2 L-glutamate + NAD(+) = L-glutamine + 2-oxoglutarate + NADH + H(+) [RHEA:13753]

Pathway: L-glutamate biosynthesis via GLT pathway (amino-acid biosynthesis) in Drosophila albomicans.
